D-Amino acid metabolism - Psychrobacter sp. DAB_AL43B
KEGG pathway psyc00470
Organism: Psychrobacter sp. DAB_AL43B (Prokaryotes > Bacteria > other Gammaproteobacteria > Psychrobacter)
The steps and any description are KEGG's general ones. This genome's genes are matched to them by orthology.
Class: Metabolism > Metabolism of other amino acids

Reactions:
- L-Arginine <=> D-Arginine (R00567, EC 5.1.1.10). Catalysed by amino-acid racemase: ygeA (DABAL43B_0026).
- L-Alanine <=> D-Alanine (R00401, EC 5.1.1.1). Catalysed by alanine racemase: alr (DABAL43B_1353).
- D-Alanine => D-Alanyl-D-alanine. ATP + 2 D-Alanine <=> ADP + Orthophosphate + D-Alanyl-D-alanine (R01150, EC 6.3.2.4). Catalysed by D-alanine-D-alanine ligase: ddl (DABAL43B_2327).
- L-Glutamine <=> D-Glutamine (R00579, EC 5.1.1.10). Catalysed by amino-acid racemase: ygeA.
- D-Glutamate => UDP-N-acetylmuramoyl-L-alanyl-D-glutamate. ATP + UDP-N-acetylmuramoyl-L-alanine + D-Glutamate <=> ADP + Orthophosphate + UDP-N-acetylmuramoyl-L-alanyl-D-glutamate (R02783, EC 6.3.2.9). Catalysed by UDP-N-acetylmuramoylalanine--D-glutamate ligase: murD (DABAL43B_2659).
- L-Glutamate <=> D-Glutamate (R00260, EC 5.1.1.3). Catalysed by glutamate racemase: murI (DABAL43B_2563).
- L-Serine <=> D-Serine (R00589, EC 5.1.1.10). Catalysed by amino-acid racemase: ygeA.
- L-Ornithine <=> D-Ornithine (R00672, EC 5.1.1.10). Catalysed by amino-acid racemase: ygeA.
- D-Phenylalanine => Phenylpyruvate. D-Phenylalanine + H2O + Quinone <=> Phenylpyruvate + Ammonia + Hydroquinone (R01374, EC 1.4.5.1). Catalysed by D-amino-acid dehydrogenase: dadA (DABAL43B_0192).
- L-Cysteine <=> D-Cysteine (R00903, EC 5.1.1.10). Catalysed by amino-acid racemase: ygeA.
- LL-2,6-Diaminoheptanedioate <=> meso-2,6-Diaminoheptanedioate (R02735, EC 5.1.1.7). Catalysed by diaminopimelate epimerase: dapF (DABAL43B_0268).
- meso-2,6-Diaminoheptanedioate => L-Lysine. meso-2,6-Diaminoheptanedioate <=> L-Lysine + CO2 (R00451, EC 4.1.1.20). Catalysed by diaminopimelate decarboxylase: lysA (DABAL43B_0267).
- L-Lysine <=> D-Lysine (R00460, EC 5.1.1.10). Catalysed by amino-acid racemase: ygeA.

Compounds on the reference map, across all species:
Pyruvate; L-Glutamate; 2-Oxoglutarate; Oxaloacetate; Glycine; L-Alanine; L-Lysine; L-Aspartate; L-Arginine; L-Glutamine; L-Serine; L-Methionine; L-Ornithine; L-Phenylalanine; Acetaldehyde; L-Cysteine; D-Alanine; Putrescine; L-Histidine; L-Proline; Phenylpyruvate; L-Threonine; D-Glutamate; D-Aspartate; 5-Aminopentanoate; 2,5-Dioxopentanoate; D-Ornithine; N-Acetyl-L-glutamate; LL-2,6-Diaminoheptanedioate; meso-2,6-Diaminoheptanedioate; UDP-N-acetylmuramoyl-L-alanyl-D-glutamate; D-Lysine; D-Serine; D-Proline; D-Arginine; D-Cysteine; D-Glutamine; D-Threonine; D-Methionine; D-Alanyl-D-alanine; 5-Amino-2-oxopentanoic acid; Hydroxyproline; 4-Methylthio-2-oxobutanoic acid; Bacitracin; Cadaverine; D-Lombricine; 5-Oxo-D-proline; D-Phenylalanine; N-Phospho-D-lombricine; 6-Amino-2-oxohexanoate; 2-Amino-4-oxopentanoic acid; cis-4-Hydroxy-D-proline; 1-Pyrroline-2-carboxylate; 5-Guanidino-2-oxopentanoate; 5-D-Glutamyl-D-glutamyl-peptide; (2R,4S)-2,4-Diaminopentanoate; O-D-Alanyl-poly(ribitol phosphate); 1-Pyrroline-4-hydroxy-2-carboxylate; D-Alanyl-alanyl-poly(glycerolphosphate); (2R,5S)-2,5-Diaminohexanoate; N-Acetyl-D-phenylalanine; 2-Amino-5-oxohexanoate; Linatine; 2-Oxo-4-hydroxy-5-aminovalerate; Pyrrole-2-carboxylate; D-Histidine; Staphylopine; (2S)-2-Amino-4-{[(1R)-1-carboxy-2-(1H-imidazol-4-yl)ethyl]amino}butanoate; N-Acetyl-D-glutamate

Related pathways:
- Glycolysis / Gluconeogenesis; Citrate cycle (TCA cycle); Alanine, aspartate and glutamate metabolism; Glycine, serine and threonine metabolism; Cysteine and methionine metabolism; Lysine biosynthesis; Lysine degradation; Arginine and proline metabolism; Histidine metabolism; Phenylalanine metabolism; Peptidoglycan biosynthesis; Pyruvate metabolism
